Organism: Thalassorhabdomicrobium marinisediminis. Proteins placed by automatic annotation (unreviewed entries).

Sub-pathway: (S)-dihydroorotate from bicarbonate
Step 1 of 3: carbamoyl-phosphate synthase (glutamine-hydrolyzing) (EC 6.3.5.5); glutaminase (EC 3.5.1.2). Genes: carA (DC363_08305, A0A2T7FWJ0)
  hydrogencarbonate + L-glutamine + 2 ATP + H2O = carbamoyl phosphate + L-glutamate + 2 ADP + phosphate + 2 H(+) [RHEA:18633]
  L-glutamine + H2O = L-glutamate + NH4(+) [RHEA:15889]
Step 1 of 3: carbamoyl-phosphate synthase (glutamine-hydrolyzing) (EC 6.3.5.5); carbamoyl-phosphate synthase (ammonia) (EC 6.3.4.16). Genes: carB (DC363_09385, A0A2T7FX37)
  hydrogencarbonate + L-glutamine + 2 ATP + H2O = carbamoyl phosphate + L-glutamate + 2 ADP + phosphate + 2 H(+) [RHEA:18633]
  hydrogencarbonate + NH4(+) + 2 ATP = carbamoyl phosphate + 2 ADP + phosphate + 2 H(+) [RHEA:18029]
Step 2 of 3: aspartate carbamoyltransferase (EC 2.1.3.2). Genes: pyrB (DC363_05685, A0A2T7FYU0)
  carbamoyl phosphate + L-aspartate = N-carbamoyl-L-aspartate + phosphate + H(+) [RHEA:20013]
Step 3 of 3: dihydroorotase (EC 3.5.2.3). Genes: pyrC (DC363_00435, A0A2T7G1R4)
  (S)-dihydroorotate + H2O = N-carbamoyl-L-aspartate + H(+) [RHEA:24296]

Sub-pathway: orotate from (S)-dihydroorotate (quinone route)
Step 1 of 1: dihydroorotate dehydrogenase (quinone) (EC 1.3.5.2). Genes: DC363_08985 (A0A2T7FWY1)
  (S)-dihydroorotate + a quinone = orotate + a quinol [RHEA:30187]

Sub-pathway: UMP from orotate
Step 1 of 2: orotate phosphoribosyltransferase (EC 2.4.2.10). Genes: pyrE (DC363_00430, A0A2T7G0Q0)
  orotidine 5'-phosphate + diphosphate = orotate + 5-phospho-alpha-D-ribose 1-diphosphate [RHEA:10380]
Step 2 of 2: orotidine-5'-phosphate decarboxylase (EC 4.1.1.23). Genes: pyrF (DC363_04500, A0A2T7G0D7)
  orotidine 5'-phosphate + H(+) = UMP + CO2 [RHEA:11596]

Pathway: UMP biosynthesis via de novo pathway (pyrimidine metabolism) in Thalassorhabdomicrobium marinisediminis.
